A KEGG organism pathway
Organism: Pseudoblastomonas flavescens (Prokaryotes > Bacteria > Alphaproteobacteria > Pseudoblastomonas)
Projected from a reference pathway through KEGG orthologs, so not all of it need apply to this organism.

Reaction sequence 1
1. L-Aspartate => 4-Phospho-L-aspartate. ATP + L-Aspartate <=> ADP + 4-Phospho-L-aspartate (R00480, EC 2.7.2.4). Catalysed by aspartate kinase: QQW98_06265.
2. 4-Phospho-L-aspartate => L-Aspartate 4-semialdehyde. L-Aspartate 4-semialdehyde + Orthophosphate + NADP+ <=> 4-Phospho-L-aspartate + NADPH + H+ (R02291, EC 1.2.1.11). Catalysed by aspartate-semialdehyde dehydrogenase: QQW98_10530.
3. L-Aspartate 4-semialdehyde <=> L-Homoserine. L-Homoserine + NAD+ <=> L-Aspartate 4-semialdehyde + NADH + H+ (R01773, EC 1.1.1.3). Catalysed by homoserine dehydrogenase: QQW98_04450. Alternatively: L-Homoserine + NADP+ <=> L-Aspartate 4-semialdehyde + NADPH + H+ (R01775, EC 1.1.1.3). Catalysed by homoserine dehydrogenase: QQW98_04450.
4. L-Homoserine => O-Phospho-L-homoserine. ATP + L-Homoserine <=> ADP + O-Phospho-L-homoserine (R01771, EC 2.7.1.39). Catalysed by homoserine kinase type II: thrB (QQW98_02435).
5. O-Phospho-L-homoserine => L-Threonine. O-Phospho-L-homoserine + H2O <=> L-Threonine + Orthophosphate (R01466, EC 4.2.3.1). Catalysed by threonine synthase: thrC (QQW98_09685).

Reaction sequence 2
1. 3-Phospho-D-glycerate <=> 3-Phosphonooxypyruvate. 3-Phospho-D-glycerate + NAD+ <=> 3-Phosphonooxypyruvate + NADH + H+ (R01513, EC 1.1.1.95). Catalysed by D-3-phosphoglycerate dehydrogenase / 2-oxoglutarate reductase: serA (QQW98_09510).
2. 3-Phosphonooxypyruvate <=> O-Phospho-L-serine. O-Phospho-L-serine + 2-Oxoglutarate <=> 3-Phosphonooxypyruvate + L-Glutamate (R04173, EC 2.6.1.52). Catalysed by phosphoserine aminotransferase: QQW98_09505.
3. O-Phospho-L-serine => L-Serine. O-Phospho-L-serine + H2O <=> L-Serine + Orthophosphate (R00582, EC 3.1.3.3). Catalysed by phosphoserine phosphatase: serB (QQW98_12225).

Reaction sequence 3
1. Glycine + Lipoylprotein <=> [Protein]-S8-aminomethyldihydrolipoyllysine + CO2 (R03425, EC 1.4.4.2). Catalysed by glycine cleavage system P protein (glycine dehydrogenase) subunit 1: gcvPA (QQW98_00425); glycine cleavage system P protein (glycine dehydrogenase) subunit 2: gcvPB (QQW98_00420).
2. [Protein]-S8-aminomethyldihydrolipoyllysine + Tetrahydrofolate <=> Dihydrolipoylprotein + 5,10-Methylenetetrahydrofolate + Ammonia (R04125, EC 2.1.2.10). Catalysed by glycine cleavage system T protein (aminomethyltransferase): gcvT (QQW98_00435).
3. Dihydrolipoylprotein => Lipoylprotein. Dihydrolipoylprotein + NAD+ <=> Lipoylprotein + NADH + H+ (R03815, EC 1.8.1.4). Catalysed by dihydrolipoyl dehydrogenase: lpdA (QQW98_09990), lpdA (QQW98_11515).
4. From the substrate of step 2: Glycine + Tetrahydrofolate => Ammonia + 5,10-Methylenetetrahydrofolate. Glycine + Tetrahydrofolate + NAD+ <=> 5,10-Methylenetetrahydrofolate + Ammonia + CO2 + NADH + H+ (R01221, EC 1.4.1.27). Catalysed by glycine cleavage system P protein (glycine dehydrogenase) subunit 1: gcvPA; glycine cleavage system P protein (glycine dehydrogenase) subunit 2: gcvPB; dihydrolipoyl dehydrogenase: lpdA; glycine cleavage system T protein (aminomethyltransferase): gcvT; glycine cleavage system H protein: gcvH (QQW98_00430).

Further reactions
* Glycine <=> L-Serine. 5,10-Methylenetetrahydrofolate + Glycine + H2O <=> Tetrahydrofolate + L-Serine (R00945, EC 2.1.2.1). Catalysed by glycine hydroxymethyltransferase: glyA (QQW98_12130).
* L-Serine => Pyruvate. L-Serine <=> Pyruvate + Ammonia (R00220, EC 4.3.1.17, 4.3.1.19). Catalysed by L-serine dehydratase: QQW98_03695; threonine dehydratase: QQW98_02370, QQW98_13220.
* L-Threonine <=> Glycine. L-Threonine <=> Glycine + Acetaldehyde (R00751, EC 4.1.2.48). Catalysed by threonine aldolase: QQW98_04610.
* Glycine <=> L-2-Amino-3-oxobutanoic acid. Acetyl-CoA + Glycine <=> CoA + L-2-Amino-3-oxobutanoic acid (R00371, EC 2.3.1.29). Catalysed by glycine C-acetyltransferase: QQW98_03390.
* Glycine => 5-Aminolevulinate. Succinyl-CoA + Glycine <=> 5-Aminolevulinate + CoA + CO2 (R00830, EC 2.3.1.37). Catalysed by 5-aminolevulinate synthase: hemA (QQW98_13175).
* Glycine <=> L-Allothreonine. L-Allothreonine <=> Glycine + Acetaldehyde (R06171, EC 4.1.2.48). Catalysed by threonine aldolase: QQW98_04610.
* L-Threonine => 2-Oxobutanoate. L-Threonine <=> 2-Oxobutanoate + Ammonia (R00996, EC 4.3.1.19). Catalysed by threonine dehydratase: QQW98_02370, QQW98_13220.
* L-Threonine => L-2-Amino-3-oxobutanoic acid. L-Threonine + NAD+ <=> L-2-Amino-3-oxobutanoic acid + NADH + H+ (R01465, EC 1.1.1.103). Catalysed by threonine 3-dehydrogenase: tdh (QQW98_03395).
* L-Serine <=> D-Serine (R00589, EC 5.1.1.10). Catalysed by amino-acid racemase: QQW98_00455.
* L-Serine => Phosphatidylserine. CDP-diacylglycerol + L-Serine <=> CMP + Phosphatidylserine (R01800, EC 2.7.8.8). Catalysed by CDP-diacylglycerol---serine O-phosphatidyltransferase: pssA (QQW98_13525).
* L-Serine => L-Tryptophan. L-Serine + Indoleglycerol phosphate <=> L-Tryptophan + D-Glyceraldehyde 3-phosphate + H2O (R02722, EC 4.2.1.20). Catalysed by tryptophan synthase alpha chain: trpA (QQW98_10390); tryptophan synthase beta chain: trpB (QQW98_10395).
* 2-Phospho-D-glycerate <=> 3-Phospho-D-glycerate (R01518, EC 5.4.2.11). Catalysed by 2,3-bisphosphoglycerate-dependent phosphoglycerate mutase: gpmA (QQW98_04635).

The pathway described above: Glycine, serine and threonine metabolism - Pseudoblastomonas flavescens
KEGG pathway aflv00260
Class: Metabolism > Amino acid metabolism

Modules complete in this genome
* Serine biosynthesis, glycerate-3P => serine (M00020)
* Threonine biosynthesis, aspartate => homoserine => threonine (M00018)
* Glycine cleavage system (M00621)
